Organism: Mycolicibacterium vulneris. Proteins placed by automatic annotation (unreviewed entries).

Sub-pathway: pyridoxine 5'-phosphate from D-erythrose 4-phosphate
Step 3 of 5: phosphoserine transaminase (EC 2.6.1.52). Genes: serC (B8W69_12010, A0A1X2L3C7)
  4-(phosphooxy)-L-threonine + 2-oxoglutarate = (R)-3-hydroxy-2-oxo-4-phosphooxybutanoate + L-glutamate [RHEA:16573]
  O-phospho-L-serine + 2-oxoglutarate = 3-phosphooxypyruvate + L-glutamate [RHEA:14329]

Pathway: pyridoxine 5'-phosphate biosynthesis (cofactor biosynthesis) in Mycolicibacterium vulneris.
